A KEGG organism pathway
Organism: Alistipes communis (Prokaryotes > Bacteria > Bacteroidota > Alistipes)
Derived from the reference map by orthology, which does not show that the pathway is active here.

Reaction sequence 1
1. D-Fructose 6-phosphate <=> D-Mannose 6-phosphate. D-Mannose 6-phosphate <=> D-Fructose 6-phosphate (R00772, EC 5.3.1.8). Catalysed by mannose-6-phosphate isomerase: A5CBH24_08930, A5CBH24_20430.
2. D-Mannose 6-phosphate <=> D-Mannose 1-phosphate (R01818, EC 5.4.2.8). Catalysed by phosphomannomutase: A5CBH24_23500.
3. D-Mannose 1-phosphate <=> GDP-mannose. GTP + D-Mannose 1-phosphate <=> Diphosphate + GDP-mannose (R00885, EC 2.7.7.13). Catalysed by mannose-1-phosphate guanylyltransferase: A5CBH24_05870.

Reaction sequence 2 (genes listed for only part of it)
1. D-Fructose 6-phosphate => D-Glucosamine 6-phosphate. L-Glutamine + D-Fructose 6-phosphate <=> L-Glutamate + D-Glucosamine 6-phosphate (R00768, EC 2.6.1.16). Catalysed by glutamine---fructose-6-phosphate transaminase (isomerizing): glmS (A5CBH24_01810).
2. D-Glucosamine 6-phosphate <=> alpha-D-Glucosamine 1-phosphate. Reaction R02060. No gene is listed for this step.
3. alpha-D-Glucosamine 1-phosphate => N-Acetyl-alpha-D-glucosamine 1-phosphate. Reaction R05332. No gene is listed for this step.
4. N-Acetyl-alpha-D-glucosamine 1-phosphate => UDP-N-acetyl-alpha-D-glucosamine. Reaction R00416. No gene is listed for this step.
5. UDP-N-acetyl-alpha-D-glucosamine => UDP-N-acetyl-3-(1-carboxyvinyl)-D-glucosamine. Phosphoenolpyruvate + UDP-N-acetyl-alpha-D-glucosamine <=> UDP-N-acetyl-3-(1-carboxyvinyl)-D-glucosamine + Orthophosphate (R00660, EC 2.5.1.7). Catalysed by UDP-N-acetylglucosamine 1-carboxyvinyltransferase: murA (A5CBH24_11730).
6. UDP-N-acetyl-3-(1-carboxyvinyl)-D-glucosamine => UDP-N-acetylmuramate. UDP-N-acetylmuramate + NAD+ <=> UDP-N-acetyl-3-(1-carboxyvinyl)-D-glucosamine + NADH + H+ (R03191, EC 1.3.1.98). Catalysed by UDP-N-acetylmuramate dehydrogenase: murB (A5CBH24_17080). Alternatively: UDP-N-acetylmuramate + NADP+ <=> UDP-N-acetyl-3-(1-carboxyvinyl)-D-glucosamine + NADPH + H+ (R03192, EC 1.3.1.98). Catalysed by UDP-N-acetylmuramate dehydrogenase: murB.

Reaction sequence 3 (genes listed for only part of it)
1. alpha-D-Glucose => alpha-D-Glucose 6-phosphate. ATP + alpha-D-Glucose <=> ADP + alpha-D-Glucose 6-phosphate (R01786, EC 2.7.1.2). Catalysed by glucokinase: A5CBH24_20420, A5CBH24_11410, A5CBH24_22860.
2. alpha-D-Glucose 6-phosphate <=> D-Glucose 1-phosphate. D-Glucose 1-phosphate <=> alpha-D-Glucose 6-phosphate (R00959, EC 5.4.2.2). Catalysed by phosphoglucomutase: A5CBH24_24780.
3. D-Glucose 1-phosphate <=> UDP-glucose. Reaction R00289. No gene is listed for this step.

Further reactions
* UDP-glucose => UDP-glucuronate. UDP-glucose + H2O + 2 NAD+ <=> UDP-glucuronate + 2 NADH + 2 H+ (R00286, EC 1.1.1.22). Catalysed by UDPglucose 6-dehydrogenase: A5CBH24_19790.
* alpha-D-Galactose => alpha-D-Galactose 1-phosphate. ATP + alpha-D-Galactose <=> ADP + alpha-D-Galactose 1-phosphate (R01092, EC 2.7.1.6). Catalysed by galactokinase: A5CBH24_14640.
* UDP-glucose <=> UDP-alpha-D-galactose (R00291, EC 5.1.3.2). Catalysed by UDP-glucose 4-epimerase: A5CBH24_14620.
* D-Glucosamine 6-phosphate => D-Fructose 6-phosphate. D-Glucosamine 6-phosphate + H2O <=> D-Fructose 6-phosphate + Ammonia (R00765, EC 3.5.99.6). Catalysed by glucosamine-6-phosphate deaminase: nagB (A5CBH24_05170), A5CBH24_05180.
* UDP-N-acetyl-alpha-D-glucosamine <=> UDP-N-acetyl-D-galactosamine (R00418, EC 5.1.3.7). Catalysed by UDP-N-acetylglucosamine/UDP-N-acetyl-alpha-D-glucosaminouronate 4-epimerase: A5CBH24_05200.
* Chitobiose => N-Acetyl-D-glucosamine. Chitobiose + H2O <=> 2 N-Acetyl-D-glucosamine (R00022, EC 3.2.1.52). Catalysed by hexosaminidase: A5CBH24_04260, A5CBH24_09800, A5CBH24_23940, A5CBH24_25400.
* N-Acetylmuramic acid 6-phosphate <=> N-Acetyl-D-glucosamine 6-phosphate. (R)-Lactate + N-Acetyl-D-glucosamine 6-phosphate <=> N-Acetylmuramic acid 6-phosphate + H2O (R08555, EC 4.2.1.126). Catalysed by N-acetylmuramic acid 6-phosphate etherase: murQ (A5CBH24_17470).
* alpha-D-Glucose 6-phosphate <=> beta-D-Fructose 6-phosphate (R02740, EC 5.3.1.9). Catalysed by glucose-6-phosphate isomerase: pgi (A5CBH24_08280).
* alpha-D-Glucose 6-phosphate <=> D-Fructose 6-phosphate (R13199, EC 5.3.1.9). Catalysed by glucose-6-phosphate isomerase: pgi.
* D-Fructose => D-Fructose 6-phosphate. ATP + D-Fructose <=> ADP + D-Fructose 6-phosphate (R00760, EC 2.7.1.4). Catalysed by fructokinase: A5CBH24_07430.

Other genes on the map
* wbpO (A5CBH24_05210): UDP-N-acetyl-D-galactosamine dehydrogenase [K02474; EC 1.1.1.136, 1.1.1.-]

The pathway described above: Amino sugar and nucleotide sugar metabolism - Alistipes communis
KEGG pathway acou00520
Class: Metabolism > Glycan biosynthesis and metabolism

Modules complete in this genome
* GDP-Man biosynthesis, Fru-6P => GDP-Man (M01000)
